# Carbon fixation in photosynthetic organisms - Chitinophaga sancti
KEGG pathway csac00710
Organism: Chitinophaga sancti (Prokaryotes > Bacteria > Bacteroidota > Chitinophaga)
Genes are placed on KEGG's reference pathway by orthology. The organism may not use every step.
Class: Metabolism > Energy metabolism

[CAM (Crassulacean acid metabolism), dark (module M00168, complete in this genome)]
1. Phosphoenolpyruvate + CO2 => Oxaloacetate. Orthophosphate + Oxaloacetate <=> H2O + Phosphoenolpyruvate + CO2 (R00345, EC 4.1.1.31). Catalysed by phosphoenolpyruvate carboxylase: SIO70_08635.
2. Oxaloacetate => (S)-Malate. (S)-Malate + NAD+ <=> Oxaloacetate + NADH + H+ (R00342, EC 1.1.1.37). Catalysed by malate dehydrogenase: mdh (SIO70_09450).

[Reductive pentose phosphate cycle (Calvin cycle) (module M00165, partly present)]
1. CO2 + D-Ribulose 1,5-bisphosphate => 3-Phospho-D-glycerate. Reaction R00024. No gene is listed for this step.
2. 3-Phospho-D-glycerate => 3-Phospho-D-glyceroyl phosphate. ATP + 3-Phospho-D-glycerate <=> ADP + 3-Phospho-D-glyceroyl phosphate (R01512, EC 2.7.2.3). Catalysed by phosphoglycerate kinase: SIO70_08230.
3. 3-Phospho-D-glyceroyl phosphate => D-Glyceraldehyde 3-phosphate. D-Glyceraldehyde 3-phosphate + Orthophosphate + NAD+ <=> 3-Phospho-D-glyceroyl phosphate + NADH + H+ (R01061, EC 1.2.1.12). Catalysed by glyceraldehyde 3-phosphate dehydrogenase (phosphorylating): gap (SIO70_08225), gap (SIO70_16830).
4. D-Glyceraldehyde 3-phosphate <=> Glycerone phosphate (R01015, EC 5.3.1.1). Catalysed by triosephosphate isomerase (TIM): tpiA (SIO70_27335).
5. D-Glyceraldehyde 3-phosphate + Glycerone phosphate => D-Fructose 1,6-bisphosphate. D-Fructose 1,6-bisphosphate <=> Glycerone phosphate + D-Glyceraldehyde 3-phosphate (R01068, EC 4.1.2.13). Catalysed by fructose-bisphosphate aldolase, class II: fbaA (SIO70_21820); fructose-bisphosphate aldolase, class I: SIO70_20345.
6. D-Fructose 1,6-bisphosphate => D-Fructose 6-phosphate. D-Fructose 1,6-bisphosphate + H2O <=> D-Fructose 6-phosphate + Orthophosphate (R00762, EC 3.1.3.11). Catalysed by fructose-1,6-bisphosphatase I: fbp (SIO70_17320).
7. D-Fructose 6-phosphate + D-Glyceraldehyde 3-phosphate <=> D-Erythrose 4-phosphate + D-Xylulose 5-phosphate (R01067, EC 2.2.1.1). Catalysed by transketolase: SIO70_02550, SIO70_03440, tkt (SIO70_27895).
8. D-Erythrose 4-phosphate + Glycerone phosphate => Sedoheptulose 1,7-bisphosphate. Sedoheptulose 1,7-bisphosphate <=> Glycerone phosphate + D-Erythrose 4-phosphate (R01829, EC 4.1.2.13). Catalysed by fructose-bisphosphate aldolase, class II: fbaA; fructose-bisphosphate aldolase, class I: SIO70_20345.
9. From the product of step 7: D-Erythrose 4-phosphate + D-Fructose 6-phosphate => Sedoheptulose 7-phosphate + D-Glyceraldehyde 3-phosphate. Sedoheptulose 7-phosphate + D-Glyceraldehyde 3-phosphate <=> D-Erythrose 4-phosphate + D-Fructose 6-phosphate (R08575, EC 2.2.1.2). Catalysed by transaldolase: fsa (SIO70_09565).
10. From the product of step 8: Sedoheptulose 1,7-bisphosphate => Sedoheptulose 7-phosphate. Reaction R01845. No gene is listed for this step.
11. Sedoheptulose 7-phosphate + D-Glyceraldehyde 3-phosphate <=> D-Ribose 5-phosphate + D-Xylulose 5-phosphate (R01641, EC 2.2.1.1). Catalysed by transketolase: SIO70_02550, SIO70_03440, tkt.
12. D-Ribose 5-phosphate <=> D-Ribulose 5-phosphate (R01056, EC 5.3.1.6). Catalysed by ribose 5-phosphate isomerase A: rpiA (SIO70_05140); ribose 5-phosphate isomerase B: rpiB (SIO70_06240).
13. From the product of step 11: D-Xylulose 5-phosphate => D-Ribulose 5-phosphate. D-Ribulose 5-phosphate <=> D-Xylulose 5-phosphate (R01529, EC 5.1.3.1). Catalysed by ribulose-phosphate 3-epimerase: rpe (SIO70_17200).
14. D-Ribulose 5-phosphate => D-Ribulose 1,5-bisphosphate. Reaction R01523. No gene is listed for this step.

[Further reactions]
* Oxaloacetate => Phosphoenolpyruvate. ATP + Oxaloacetate <=> ADP + Phosphoenolpyruvate + CO2 (R00341, EC 4.1.1.49). Catalysed by phosphoenolpyruvate carboxykinase (ATP): pckA (SIO70_31505).
* (S)-Malate <=> Pyruvate + CO2. (S)-Malate + NADP+ <=> Pyruvate + CO2 + NADPH + H+ (R00216, EC 1.1.1.40). Catalysed by malate dehydrogenase (oxaloacetate-decarboxylating)(NADP+): SIO70_07340.

[Modules complete in this genome]
* CAM (Crassulacean acid metabolism), dark (M00168)
